EMBL GEMs Corynebacterium aquilae DSM 44791 S 613: TCA cycle
Organism: Corynebacterium aquilae DSM 44791 S 613
3 reactions and 4 genes.
The model file names no subsystems; reactions are grouped by the subsystem or pathway that their identifiers have in BiGG, VMH, KEGG or MetaCyc, so a group may be only a fragment of its pathway.

1. Pyruvate carboxylase (PC), EC 6.4.1.1
   ATP + Bicarbonate + Pyruvate → ADP + H+ + Oxaloacetate + Phosphate  (cytosol)
   Genes: WP_075725948.1 or WP_075726430.1 or WP_075728312.1

2. Pyruvate dehydrogenase (dihydrolipoamide dehydrogenase) reversible (PDHcr), EC 1.8.1.4
   NAD+ + Dihydrolipoamide → H+ + NADH + Lipoamide  (cytosol)
   Genes: WP_075724464.1

3. Oxoglutarate dehydrogenase (lipoamide) (AKGDa), EC 1.2.4.2
   2-Oxoglutarate + H+ + Lipoamide ⇌ CO2 + S Succinyldihydrolipoamide  (cytosol)

Genes: WP_075725948.1, WP_075726430.1, WP_075728312.1, WP_075724464.1